Organism: Setaria italica
Source: MapMan bin assignment (PLAZA 5.0)

Genes assigned to this bin (1):
- Seita.3G059200

MapMan bin: RNA biosynthesis > RNA polymerase II-dependent transcription > transcription initiation > TFIIh basal transcription factor complex > core module > component RAD3/XPD
Identifier: 15.3.3.5.1.1
Parent bin: RNA biosynthesis > RNA polymerase II-dependent transcription > transcription initiation > TFIIh basal transcription factor complex > core module
